# Cell wall organisation > hemicellulose > arabinogalactan > biosynthesis > beta-1,6-glucuronosyltransferase

Organism: Secale cereale
Source: MapMan bin assignment (PLAZA 5.0)

Genes assigned to this bin (1):
- GWHGASIY043398

Identifier: 21.2.5.1.3
Parent bin: Cell wall organisation > hemicellulose > arabinogalactan > biosynthesis
